Organism: Canis lupus familiaris

Ligands in cell-cell communication lists:
1. NFASC: listed by ConnectomeDB2025; inferred from the human pair; PMID 31501903
2. RTN4: listed by ConnectomeDB2025; inferred from the human pair; PMID 14592966

Receptor: CNTNAP1